A KEGG organism pathway
Organism: Schistocerca gregaria (desert locust) (Eukaryotes > Animals > Insects > other Insecta)
Projected from a reference pathway through KEGG orthologs, so not all of it need apply to this organism.

## Interactions and regulation (reference wiring, genes placed by orthology)
* Key: -> activation, -| inhibition, => induced expression, =| repressed expression, --- binding, -+- dissociation, ..> indirect effect, -/- lost interaction, ... state change.
* Mtl group (Mtl, Rac1, RhoL, 126304652 [RAC1], 126315223 [RAC1], 126326530 [RAC1]) -> Pi3K92E
* Pi3K92E -> Akt (indirect effect)
* 126354227 [MAP3K7IP1] --- 126336396 [MAP3K7]
* 126336396 [MAP3K7] -> lic; 126334789 [MAP2K4]/126297663 [MAP2K7] (phosphorylation)
* 126334789 [MAP2K4]/126297663 [MAP2K7] phosphorylates bsk
* lic phosphorylates p38b
* Dsor1 phosphorylates rl

## Genes
* Pi3K92E (126354098): phosphatidylinositol 4,5-bisphosphate 3-kinase catalytic subunit delta isoform isoform X1 [K00922; EC 2.7.1.153]
* Dsor1 (126281223): dual specificity mitogen-activated protein kinase kinase dSOR1 isoform X1 [K04368; EC 2.7.12.2]
* rl (126282363): mitogen-activated protein kinase 1 [K04371; EC 2.7.11.24]
* Mtl (126276397): ras-related C3 botulinum toxin substrate 1 [K04392]
* 126304652: rho-related protein racB-like [K04392]
* 126315223: ras-related C3 botulinum toxin substrate 1-like [K04392]
* 126326530: ras-related C3 botulinum toxin substrate 1-like [K04392]
* Rac1 (126334743): ras-related protein Rac1 [K04392]
* RhoL (126337029): ras-like GTP-binding protein RhoL isoform X1 [K04392]
* 126354227: TAK1-binding protein 1 [K04403]
* 126336396: mitogen-activated protein kinase kinase kinase 7-like [K04427; EC 2.7.11.25]
* 126334789: dual specificity mitogen-activated protein kinase kinase 4-like isoform X1 [K04430; EC 2.7.12.2]
* 126297663: dual specificity mitogen-activated protein kinase kinase 7-like [K04431; EC 2.7.12.2]
* lic (126334719): dual specificity mitogen-activated protein kinase kinase 6 isoform X1 [K04432; EC 2.7.12.2]
* bsk (126336637): stress-activated protein kinase JNK isoform X1 [K04440; EC 2.7.11.24]
* p38b (126365804): mitogen-activated protein kinase p38b isoform X1 [K04441; EC 2.7.11.24]
* Akt (126292056): RAC serine\/threonine-protein kinase isoform X1 [K04456; EC 2.7.11.1]
* 126281762: toll-interacting protein [K05402]
* IKKepsilon (126272613): serine\/threonine-protein kinase TBK1 [K05410; EC 2.7.11.10]

Name of this pathway: Toll-like receptor signaling pathway - Schistocerca gregaria (desert locust)
KEGG pathway sgre04620
Class: Organismal Systems > Immune system

Specific families of pattern recognition receptors are responsible for detecting microbial pathogens and generating innate immune responses. Toll-like receptors (TLRs) are membrane-bound receptors identified as homologs of Toll in Drosophila. Mammalian TLRs are expressed on innate immune cells, such as macrophages and dendritic cells, and respond to the membrane components of Gram-positive or Gram-negative bacteria. Pathogen recognition by TLRs provokes rapid activation of innate immunity by inducing production of proinflammatory cytokines and upregulation of costimulatory molecules. TLR signaling pathways are separated into two groups: a MyD88-dependent pathway that leads to the production of proinflammatory cytokines with quick activation of NF-{kappa}B and MAPK, and a MyD88-independent pathway associated with the induction of IFN-beta and IFN-inducible genes, and maturation of dendritic cells with slow activation of NF-{kappa}B and MAPK.
